beta-Alanine metabolism - Stakelama tenebrarum
KEGG pathway spzr00410
Organism: Stakelama tenebrarum (Prokaryotes > Bacteria > Alphaproteobacteria > Stakelama)
Projected from a reference pathway through KEGG orthologs, so not all of it need apply to this organism.
Class: Metabolism > Metabolism of other amino acids

Reactions
Propenoyl-CoA <=> 3-Hydroxypropionyl-CoA. 3-Hydroxypropionyl-CoA <=> Propenoyl-CoA + H2O (R03045, EC 4.2.1.17). Catalysed by enoyl-CoA hydratase: G5C33_16980; 3-hydroxyacyl-CoA dehydrogenase / enoyl-CoA hydratase / 3-hydroxybutyryl-CoA epimerase: G5C33_10560.
3-Oxopropanoate => Acetyl-CoA. 3-Oxopropanoate + CoA + NAD+ <=> Acetyl-CoA + CO2 + NADH + H+ (R00705, EC 1.2.1.18, 1.2.1.27). Catalysed by malonate-semialdehyde dehydrogenase (acetylating) / methylmalonate-semialdehyde dehydrogenase: G5C33_17025.
3-Oxopropanoate => Acetyl-CoA. 3-Oxopropanoate + CoA + NADP+ <=> Acetyl-CoA + CO2 + NADPH + H+ (R00706, EC 1.2.1.18). Catalysed by malonate-semialdehyde dehydrogenase (acetylating) / methylmalonate-semialdehyde dehydrogenase: G5C33_17025.
beta-Alanine => Pantothenate. ATP + (R)-Pantoate + beta-Alanine <=> AMP + Diphosphate + Pantothenate (R02473, EC 6.3.2.1). Catalysed by pantoate--beta-alanine ligase: G5C33_03550.
3-Aminopropanal => beta-Alanine. 3-Aminopropanal + NAD+ + H2O <=> beta-Alanine + NADH + H+ (R00904, EC 1.2.1.3). Catalysed by aldehyde dehydrogenase (NAD+): G5C33_13755, G5C33_14300.
4-Aminobutyraldehyde => 4-Aminobutanoate. 4-Aminobutyraldehyde + NAD+ + H2O <=> 4-Aminobutanoate + NADH + H+ (R02549, EC 1.2.1.3). Catalysed by aldehyde dehydrogenase (NAD+): G5C33_13755, G5C33_14300.
